A KEGG organism pathway
Organism: Janibacter zhangyanbonis G349
Derived from the reference map by orthology, which does not show that the pathway is active here.
Only part of this genome's gene assignments is listed here.

Reactions
- Selenate => Adenylyl selenate. ATP + Selenate <=> Diphosphate + Adenylyl selenate (R04929, EC 2.7.7.4). Catalysed by sulfate adenylyltransferase subunit 2: cysD (ACQBJO_04400).

The pathway described above: Selenocompound metabolism - Janibacter zhangyanbonis G349
KEGG pathway jzh00450
Class: Metabolism > Metabolism of other amino acids
